MapMan bin: Photosynthesis > photophosphorylation > photosystem II > repair and reassembly cycle > protease (FtsH2/8)
Species: Ceratophyllum demersum
Database: MapMan bin assignment (PLAZA 5.0)
Identifier: 1.1.1.4.2
Parent bin: Photosynthesis > photophosphorylation > photosystem II > repair and reassembly cycle

Genes assigned to this bin (2):
- CDE05G2327
- CDE05G2363
